Pathway: Methane metabolism - Pararhodospirillum photometricum
KEGG pathway rpm00680
Organism: Pararhodospirillum photometricum (Prokaryotes > Bacteria > Alphaproteobacteria > Pararhodospirillum)
Derived from the reference map by orthology, which does not show that the pathway is active here.
Only part of this genome's gene assignments is listed here.
Class: Metabolism > Energy metabolism

Serine biosynthesis, glycerate-3P => serine (module M00020, complete in this genome)
Step 1: 3-Phospho-D-glycerate => 3-Phosphonooxypyruvate. 3-Phospho-D-glycerate + NAD+ <=> 3-Phosphonooxypyruvate + NADH + H+ (R01513, EC 1.1.1.95). Catalysed by D-3-phosphoglycerate dehydrogenase / 2-oxoglutarate reductase: RSPPHO_00633, serA (RSPPHO_02023).
Step 2: 3-Phosphonooxypyruvate => O-Phospho-L-serine. O-Phospho-L-serine + 2-Oxoglutarate <=> 3-Phosphonooxypyruvate + L-Glutamate (R04173, EC 2.6.1.52). Catalysed by phosphoserine aminotransferase: RSPPHO_02022.
Step 3: O-Phospho-L-serine => L-Serine. O-Phospho-L-serine + H2O <=> L-Serine + Orthophosphate (R00582, EC 3.1.3.3). Catalysed by phosphoserine phosphatase: RSPPHO_03179.

Formaldehyde assimilation, serine pathway (module M00346, partly present)
Step 1: Glycine => L-Serine. 5,10-Methylenetetrahydrofolate + Glycine + H2O <=> Tetrahydrofolate + L-Serine (R00945, EC 2.1.2.1). Catalysed by glycine hydroxymethyltransferase: glyA2 (RSPPHO_02038).
Step 2: L-Serine => Hydroxypyruvate. Reaction R00588.
Step 3: Hydroxypyruvate => D-Glycerate. Reaction R01388.
Step 4: D-Glycerate => 2-Phospho-D-glycerate. D-Glycerate + ATP <=> 2-Phospho-D-glycerate + ADP (R08572, EC 2.7.1.165). Catalysed by glycerate 2-kinase: RSPPHO_01014.
Step 5: 2-Phospho-D-glycerate <=> Phosphoenolpyruvate. 2-Phospho-D-glycerate <=> Phosphoenolpyruvate + H2O (R00658, EC 4.2.1.11). Catalysed by enolase 1/2/3: eno (RSPPHO_00618).
Step 6: Phosphoenolpyruvate => Oxaloacetate. Orthophosphate + Oxaloacetate <=> H2O + Phosphoenolpyruvate + CO2 (R00345, EC 4.1.1.31). Catalysed by phosphoenolpyruvate carboxylase: ppc (RSPPHO_02107).
Step 7: Oxaloacetate => (S)-Malate. (S)-Malate + NAD+ <=> Oxaloacetate + NADH + H+ (R00342, EC 1.1.1.37). Catalysed by malate dehydrogenase: mdh (RSPPHO_02650).
Step 8: (S)-Malate => L-Malyl-CoA. Reaction R01256.
Step 9: L-Malyl-CoA => Glyoxylate. L-Malyl-CoA <=> Acetyl-CoA + Glyoxylate (R00473, EC 4.1.3.24). Catalysed by malyl-CoA/(S)-citramalyl-CoA lyase: RSPPHO_00107.
Step 10: Glyoxylate => Glycine. Reaction R00588.

Formaldehyde assimilation, ribulose monophosphate pathway (module M00345, partly present)
Step 1: D-Ribulose 5-phosphate + Formaldehyde => D-arabino-Hex-3-ulose 6-phosphate. Reaction R05338.
Step 2: D-arabino-Hex-3-ulose 6-phosphate => D-Fructose 6-phosphate. Reaction R05339.
Step 3: D-Fructose 6-phosphate => D-Fructose 1,6-bisphosphate. ATP + D-Fructose 6-phosphate <=> ADP + D-Fructose 1,6-bisphosphate (R00756, EC 2.7.1.11). Catalysed by ATP-dependent phosphofructokinase / diphosphate-dependent phosphofructokinase: RSPPHO_01001, RSPPHO_02411.
Step 4: D-Fructose 1,6-bisphosphate <=> D-Glyceraldehyde 3-phosphate. D-Fructose 1,6-bisphosphate <=> Glycerone phosphate + D-Glyceraldehyde 3-phosphate (R01068, EC 4.1.2.13). Catalysed by fructose-bisphosphate aldolase, class II: RSPPHO_01454, cbbA (RSPPHO_03126).

Further reactions
- Acetate <=> Acetyl-CoA. ATP + Acetate + CoA <=> AMP + Diphosphate + Acetyl-CoA (R00235, EC 6.2.1.1). Catalysed by acetyl-CoA synthetase: RSPPHO_01840, RSPPHO_02501.
- (2R)-3-Sulfolactate => 3-Sulfopyruvate. (2R)-3-Sulfolactate + NAD+ <=> 3-Sulfopyruvate + NADH + H+ (R07136, EC 1.1.1.37). Catalysed by malate dehydrogenase: mdh.
- D-Fructose 1,6-bisphosphate => D-Fructose 6-phosphate. D-Fructose 1,6-bisphosphate + H2O <=> D-Fructose 6-phosphate + Orthophosphate (R00762, EC 3.1.3.11). Catalysed by fructose-1,6-bisphosphatase I / sedoheptulose-1,7-bisphosphatase: fbp (RSPPHO_00248); fructose-1,6-bisphosphatase II / sedoheptulose-1,7-bisphosphatase: RSPPHO_01287.
- L-Serine => 5,10-Methylenetetrahydromethanopterin. L-Serine + 5,6,7,8-Tetrahydromethanopterin <=> 5,10-Methylenetetrahydromethanopterin + Glycine + H2O (R09099, EC 2.1.2.1). Catalysed by glycine hydroxymethyltransferase: glyA2.
- 2-Phospho-D-glycerate <=> 3-Phospho-D-glycerate (R01518, EC 5.4.2.12). Catalysed by 2,3-bisphosphoglycerate-independent phosphoglycerate mutase: RSPPHO_02063.
- Coenzyme F420 => Reduced coenzyme F420. Coenzyme F420 + Hydrogen <=> Reduced coenzyme F420 (R03025, EC 1.12.98.1). Catalysed by coenzyme F420 hydrogenase subunit beta: frhB (RSPPHO_01934).
- Methylamine => N-Methyl-L-glutamate. Methylamine + L-Glutamate <=> Ammonia + N-Methyl-L-glutamate (R01586, EC 2.1.1.21). Catalysed by methylamine---glutamate N-methyltransferase subunit A: RSPPHO_02177; methylamine---glutamate N-methyltransferase subunit C: RSPPHO_02178.
- N-Methyl-L-glutamate => Formaldehyde. N-Methyl-L-glutamate + Acceptor + H2O <=> L-Glutamate + Formaldehyde + Reduced acceptor (R00609, EC 1.5.99.5). Catalysed by methylglutamate dehydrogenase subunit A: thiO (RSPPHO_02937).

Modules complete in this genome
- Serine biosynthesis, glycerate-3P => serine (M00020)
